Organism: Setaria italica

Inferred computationally, by protein orthology, from the curated rice pathway; names of forms and residue numbers follow that pathway's proteins.

Steps, following the curated links (steps without a link are placed after those that make their inputs):

(1) fungal pathogen recognition step1 by LYP6
Reaction: LYP6 (LOC101783221) [plasma membrane] + chitin [extracellular region] → chitin:LYP6 [plasma membrane]
Where:
  chitin = complex of GlcNAc
  GlcNAc = aldehydo-N-acetyl-D-glucosamine
  chitin:LYP6 = complex of LYP6 (LOC101783221), chitin (from fungal pathogen)
  chitin (from fungal pathogen) = complex of GlcNAc
Followed by: step 2

(2) Fungal recognition step 2: LYP6:chitin activates CERK1
Reaction: CERK1:RacGEF1 + chitin:LYP6 → chitin:LYP6:phospho-CERK1:RacGEF1
Location: plasma membrane
Where:
  CERK1:RacGEF1 = complex of LOC101778026, CERK1 (LOC101776270)
  chitin:LYP6:phospho-CERK1:RacGEF1 = complex of chitin:LYP6, phospho-phosphorylated-CERK1 (LOC101776270), LOC101778026
  phospho-phosphorylated-CERK1 (LOC101776270): with phosphorylated residue
Followed by: step 3

(3) Fungal recognition by LYP6 step 3: activation of Rac1
Reaction: GTP [cytosol] + Rac1GTPase:GDP [plasma membrane] → GDP [cytosol] + Rac1GTPase:GTP [plasma membrane]
Catalysed by: chitin:LYP6:phospho-CERK1:RacGEF1 [plasma membrane], guanyl-nucleotide exchange factor activity
Where:
  Rac1GTPase:GDP = complex of RAC1 (LOC101755916), GDP
  Rac1GTPase:GTP = complex of RAC1 (LOC101755916)
Followed by: step 10

(4) Fungal recognition step 2: CEBiP:chitin activates CERK1
Reaction: CERK1:RacGEF1 + 2xCEBiP:Chitin → Chitin:CEBiP:PhosCERK1:RacGEF1
Location: plasma membrane
Where:
  2xCEBiP:Chitin = complex of 2 CEBiP (SETIT_036367mg), chitin (from fungal pathogen)
  Chitin:CEBiP:PhosCERK1:RacGEF1 = complex of LOC101778026, phospho-phosphorylated-CERK1 (LOC101776270), 2xCEBiP:Chitin

(5) Fungal recognition Step 3: activation of Rac1 by Chitin: CEBiP:-phospho-CERK1:RacGEF1
Reaction: GTP [cytosol] + 2 Rac1GTPase:GDP [plasma membrane] → GDP [cytosol] + Rac1GTPase:GTP [plasma membrane]
Catalysed by: Chitin:CEBiP:PhosCERK1:RacGEF1 [plasma membrane], guanyl-nucleotide exchange factor activity
Followed by: step 10

(6) Fungal recognition by LYP4 step 3: activation of Rac1
Reaction: GTP [cytosol] + Rac1GTPase:GDP [plasma membrane] → GDP [cytosol] + Rac1GTPase:GTP [plasma membrane]
Catalysed by: chitin:LYP4:phospho-CERK1:RacGEF1 [plasma membrane], guanyl-nucleotide exchange factor activity
Where:
  chitin:LYP4:phospho-CERK1:RacGEF1 = complex of chitin:LYP4, phospho-phosphorylated-CERK1 (LOC101776270), LOC101778026
  chitin:LYP4 = complex of LYP4 (LOC101782761), chitin (from fungal pathogen)
Followed by: step 10

(7) Bacterial pathogen recognition by LYP4 step 3: activation of Rac1
Reaction: GTP [cytosol] + Rac1GTPase:GDP [plasma membrane] → GDP [cytosol] + Rac1GTPase:GTP [plasma membrane]
Catalysed by: peptidoglycan:LYP4:Phospho-CERK1:RacGEF1: [plasma membrane], guanyl-nucleotide exchange factor activity
Where:
  peptidoglycan:LYP4:Phospho-CERK1:RacGEF1: = complex of peptidoglycan:LYP4, phospho-phosphorylated-CERK1 (LOC101776270), LOC101778026
  peptidoglycan:LYP4 = complex of LYP4 (LOC101782761), Peptidoglycan (from bacterial pathogen)
  Peptidoglycan (from bacterial pathogen) = complex of peptidoglycan
  peptidoglycan (as a complex) = complex of peptidoglycan
Followed by: step 10

(8) dephosphorylation of Rac1:GTP
Reaction: GDP [cytosol] + Rac1GTPase:GTP [plasma membrane] → GTP [cytosol] + Rac1GTPase:GDP [plasma membrane]
Activators (+): LOC101765349 [nucleoplasm]

(9) Bacterial recognition by LYP6 step3:activation of Rac1 by LYP6:phospho-CERK1:RacGEF1
Reaction: GTP [cytosol] + Rac1GTPase:GDP [plasma membrane] → GDP [cytosol] + Rac1GTPase:GTP [plasma membrane]
Catalysed by: peptidoglycan:LYP6:phospho-CERK1:RacGEF1: [plasma membrane], GTP-dependent protein kinase activity (EC 2.7.11)
Where:
  peptidoglycan:LYP6:phospho-CERK1:RacGEF1: = complex of peptidoglycan:LYP6, phospho-phosphorylated-CERK1 (LOC101776270), LOC101778026
  peptidoglycan:LYP6 = complex of LYP6 (LOC101783221), Peptidoglycan (from bacterial pathogen)
Followed by: step 10

(10) RBOHB generate superoxide in plasma membrane in response to biotic stress
Reaction: O2 + NADPH → NADP+ + H+ + O2.-
Location: cytosol
Catalysed by: Homologues of phosphorylated-RBOHB [plasma membrane], oxidoreductase activity, acting on NAD(P)H (EC 1.6)
Where:
  O2.- = superoxide
  Homologues of phosphorylated-RBOHB = any of phospho-phosphorylated-RBOHB (SETIT_015079mg), phospho-phosphorylated-RBOHB (LOC101784053)
  phospho-phosphorylated-RBOHB (SETIT_015079mg): with phosphorylated residue
  phospho-phosphorylated-RBOHB (LOC101784053): with phosphorylated residue

(11) phosphorylation of SPL11
Reaction: SPL11 (LOC101777005) → phospho-phosphorylated-SPL11 (LOC101777005)
Location: nucleoplasm
Catalysed by: LOC101765349, protein kinase activity
Where:
  phospho-phosphorylated-SPL11 (LOC101777005): with phosphorylated residue

(12) ubiquitination of SPIN6
Reaction: LOC101765349 → LOC101765349 {ubiquitinylated lysine}
Location: nucleoplasm
Catalysed by: phospho-phosphorylated-SPL11 (LOC101777005), ubiquitin-ubiquitin ligase activity

(13) Superoxide dismutase cytosol
Reaction: H+ + O2.- → O2 + H2O2
Location: cytosol
Catalysed by: SOD/SODCC, superoxide dismutase copper chaperone activity
Where:
  SOD/SODCC = any of LOC101783048, LOC101754996
Follows, from another pathway: RBOHs generate superoxide from oxygen in plasma membrane
Leads on, in another pathway, to: Catalase cytosol

(14) phosphorylation of RBOHB by SDS2 complex
Reaction: Homologues of RBOHB → Homologues of phosphorylated-RBOHB
Location: plasma membrane
Catalysed by: phospho-phosphorylated-RLCK176 (LOC101774275) [cytosol], protein kinase activity
Where:
  Homologues of RBOHB = any of RBOHB (SETIT_015079mg), RBOHB (LOC101784053)
  phospho-phosphorylated-RLCK176 (LOC101774275): with phosphorylated residue

(15) fungal pathogen recognition step1 by LYP4
Reaction: LYP4 (LOC101782761) [plasma membrane] + chitin [extracellular region] → chitin:LYP4 [plasma membrane]

Genes (13): LOC101754996, LOC101755916, LOC101765349, LOC101774275, LOC101776270, LOC101777005, LOC101778026, LOC101782761, LOC101783048, LOC101783221, LOC101784053, SETIT_015079mg, SETIT_036367mg

Pathway: Recognition of fungal and bacterial pathogens and immunity response
Plant Reactome R-SIT-9611432; GO: response to stress (GO:0006950)

Parent pathway: Responses to stimuli: biotic stimuli and stresses